Organism: Fragaria vesca
Source: MapMan bin assignment (PLAZA 5.0)

Genes assigned to this bin (1):
- FvH4_6g12950

MapMan bin: Vesicle trafficking > post-Golgi trafficking > vesicle tethering > RAB-GTPase membrane association > RAB-GDI displacement factor (GDF) activities > A-class Rab-GDF protein
Identifier: 22.3.4.4.3.1
Parent bin: Vesicle trafficking > post-Golgi trafficking > vesicle tethering > RAB-GTPase membrane association > RAB-GDI displacement factor (GDF) activities
